AMP biosynthesis via salvage pathway in Alteromonas hispanica

Class: Purine metabolism. Proteins placed by automatic annotation (unreviewed entries).

Sub-pathway: AMP from ADP
Step 1 of 1: adenylate kinase (EC 2.7.4.3). Genes: adk (GTW09_16155, A0A6L9MYG4)
  AMP + ATP = 2 ADP [RHEA:12973]

Sub-pathway: AMP from adenine
Step 1 of 1: adenine phosphoribosyltransferase (EC 2.4.2.7). Genes: apt (GTW09_16185, A0A6L9MYY8)
  AMP + diphosphate = 5-phospho-alpha-D-ribose 1-diphosphate + adenine [RHEA:16609]
